# Valine, leucine and isoleucine degradation - Planococcus koreensis
KEGG pathway pkw00280
Organism: Planococcus koreensis (Prokaryotes > Bacteria > Bacilli > Planococcus)
Derived from the reference map by orthology, which does not show that the pathway is active here.
Only part of this genome's gene assignments is listed here.
Class: Metabolism > Amino acid metabolism

Reactions
  Enzyme N6-(dihydrolipoyl)lysine => Enzyme N6-(lipoyl)lysine. Enzyme N6-(dihydrolipoyl)lysine + NAD+ <=> Enzyme N6-(lipoyl)lysine + NADH + H+ (R07618, EC 1.8.1.4). Catalysed by dihydrolipoyl dehydrogenase: lpdA (ACM1PH_04615).
  (R)-Methylmalonyl-CoA <=> Succinyl-CoA (R00833, EC 5.4.99.2). Catalysed by methylmalonyl-CoA mutase: scpA (ACM1PH_00705).
  (S)-2-Methylbutanoyl-CoA => 2-Methylbut-2-enoyl-CoA. (S)-2-Methylbutanoyl-CoA + Acceptor <=> 2-Methylbut-2-enoyl-CoA + Reduced acceptor (R03172, EC 1.3.8.1). Catalysed by butyryl-CoA dehydrogenase: ACM1PH_07220.
  2-Methylpropanoyl-CoA => 2-Methylprop-2-enoyl-CoA. 2-Methylpropanoyl-CoA + Acceptor <=> 2-Methylprop-2-enoyl-CoA + Reduced acceptor (R02661, EC 1.3.8.1). Catalysed by butyryl-CoA dehydrogenase: ACM1PH_07220.
